7-cyano-7-deazaguanine biosynthesis in Bacillus taeanensis

Class: Purine metabolism. Proteins placed by automatic annotation (unreviewed entries).

Member: 6-carboxytetrahydropterin synthase (EC 4.1.2.50). Genes: queD (DS031_01385, A0A366Y347)
  7,8-dihydroneopterin 3'-triphosphate + H2O = 6-carboxy-5,6,7,8-tetrahydropterin + triphosphate + acetaldehyde + 2 H(+) [RHEA:27966]
Member: 7-carboxy-7-deazaguanine synthase (EC 4.3.99.3). Genes: queE (DS031_01390, A0A366XYD9)
  6-carboxy-5,6,7,8-tetrahydropterin + H(+) = 7-carboxy-7-carbaguanine + NH4(+) [RHEA:27974]
Member: 7-cyano-7-deazaguanine synthase (EC 6.3.4.20). Genes: queC (DS031_01395, A0A366Y5D9)
  7-carboxy-7-carbaguanine + NH4(+) + 2 ATP = 7-cyano-7-carbaguanine + 2 AMP + 2 diphosphate + 2 H(+) [RHEA:27982]
